Gluconeogenesis in Fusarium kuroshium

Class: Carbohydrate biosynthesis. Proteins placed by automatic annotation (unreviewed entries).

Member: triose-phosphate isomerase (EC 5.3.1.1). Genes: CDV36_013851 (A0A3M2RMW9)
  D-glyceraldehyde 3-phosphate = dihydroxyacetone phosphate [RHEA:18585]
Member: phosphoenolpyruvate carboxykinase (ATP) (EC 4.1.1.49). Genes: CDV36_009612 (A0A3M2RZQ7)
  oxaloacetate + ATP = phosphoenolpyruvate + ADP + CO2 [RHEA:18617]
Member: pyruvate carboxylase (EC 6.4.1.1). Genes: CDV36_007714 (A0A3M2S4Y6)
  hydrogencarbonate + pyruvate + ATP = oxaloacetate + ADP + phosphate + H(+) [RHEA:20844]
